Methionine Metabolism in Arthrobacter alpinus R3 8
Subsystem of EMBL GEMs Arthrobacter alpinus R3 8, a genome-scale metabolic model of Arthrobacter alpinus R3 8. It holds 22 reactions and 15 genes.
The model file names no subsystems; reactions are grouped by the subsystem or pathway that their identifiers have in BiGG, VMH, KEGG or MetaCyc, so a group may be only a fragment of its pathway.

reaction | equation | compartment | EC | gene rule | PMID
Homoserine O trans acetylase | Acetyl-CoA + L-Homoserine ⇌ CoA + O Acetyl L homoserine | cytosol | 2.3.1.31 | WP_082358120.1 | -
O acetylhomoserine  thiol  lyase | Hydrogen sulfide + O Acetyl L homoserine → Acetate + H+ + L-Homocysteine | cytosol | 2.5.1.49 | WP_062009140.1 | -
Cystathionine beta synthase | L-Homocysteine + L-Serine → L-Cystathionine + H2O | cytosol | 4.2.1.22 | WP_062007624.1 | -
Cystathionine g lyase | L-Cystathionine + H2O → 2-Oxobutanoate + L-Cysteine + Ammonium | cytosol | 4.4.1.1 | WP_062009140.1 | -
Metb1 | L-Cysteine + O Acetyl L homoserine → Acetate + L-Cystathionine + H+ | cytosol | 2.5.1.48 | WP_062009140.1 | -
Cystathionine b-lyase | L-Cystathionine + H2O → L-Homocysteine + Ammonium + Pyruvate | cytosol | 4.4.1.8 | WP_062005699.1 or WP_062007435.1 | -
Homocysteine S-methyltransferase | S-Adenosyl-L-methionine + L-Homocysteine → S-Adenosyl-L-homocysteine + H+ + L-Methionine | cytosol | 2.1.1.10 | WP_082358176.1 | -
S-adenosylhomocysteine nucleosidase | S-Adenosyl-L-homocysteine + H2O → Adenine + S-Ribosyl-L-homocysteine | cytosol | 3.2.2.9 | WP_062006922.1 | -
S-ribosylhomocysteine cleavage enzyme | S-Ribosyl-L-homocysteine → 4,5-dihydroxy-2,3-pentanedione + L-Homocysteine | cytosol | 4.4.1.21 | WP_062006923.1 | -
4,5-dihydroxy-2,3-pentanedione cyclization (spontaneous) | 4,5-dihydroxy-2,3-pentanedione → H2O + 4-hydroxy-5-methyl-3(2H)-furanone | cytosol | - | none (spontaneous) | -
METS | 5-Methyltetrahydrofolate + L-Homocysteine → L-Methionine + 5,6,7,8-Tetrahydrofolate | cytosol | 2.1.1.13 | - | -
Methionine adenosyltransferase | ATP + H2O + L-Methionine → S-Adenosyl-L-methionine + Phosphate + Diphosphate | cytosol | 2.5.1.6 | WP_062006695.1 | -
Cytosine 5 methyltransferase | S-Adenosyl-L-methionine + Cytosine ⇌ S-Adenosyl-L-homocysteine + H+ + 5-Methylcytosine | cytosol | 2.1.1.37 | - | -
Methionine g lyase | H2O + L-Methionine → 2-Oxobutanoate + Ammonium + Methanethiol | cytosol | 4.4.1.11 | WP_062007435.1 | -
Methionine oxidation (spontaneous) | Hydrogen peroxide + L-Methionine → H2O + L-Methionine Sulfoxide | cytosol | - | none (spontaneous) | -
L-methionine-S-oxide reductase | L-Methionine Sulfoxide + Reduced thioredoxin → H2O + L-Methionine + Oxidized thioredoxin | cytosol | 1.8.4.14 | WP_062006958.1 or (WP_062006911.1 and WP_062006958.1) or (WP_062006958.1 and WP_062008077.1) | -
Methionine oxidation 2 (spontaneous) | Hydrogen peroxide + L-Methionine → H2O + L-methionine-R-sulfoxide | cytosol | - | none (spontaneous) | -
L-methionine-R-sulfoxide reductase | L-methionine-R-sulfoxide + Reduced thioredoxin → H2O + L-Methionine + Oxidized thioredoxin | cytosol | 1.8.4.14 | WP_062006329.1 | -
O-succinylhomoserine lyase (L-cysteine) | L-Cysteine + O-Succinyl-L-homoserine → L-Cystathionine + H+ + Succinate | cytosol | 2.5.1.48 | WP_062009140.1 or (WP_062007623.1 and WP_062007845.1) | -
Homoserine O-succinyltransferase | L-Homoserine + Succinyl-CoA → CoA + O-Succinyl-L-homoserine | cytosol | 2.3.1.46 | - | -
O-succinylhomoserine lyase (H2S) | Hydrogen sulfide + O-Succinyl-L-homoserine → H+ + L-Homocysteine + Succinate | cytosol | 2.5.1.48 | WP_062009140.1 | -
O succinylhomoserine lyase  elimination   reversible | H2O + O-Succinyl-L-homoserine → 2-Oxobutanoate + H+ + Ammonium + Succinate | cytosol | 4.2.99.9 | WP_062009140.1 or (WP_062007623.1 and WP_062007845.1) | -